Organism: Thelazia callipaeda. Proteins placed by automatic annotation (unreviewed entries).

Member: hexokinase (EC 2.7.1.1); glucokinase (EC 2.7.1.2). Genes: TCLT_LOCUS2782 (A0A0N5CRD1), TCLT_LOCUS3635 (A0A0N5CTT4), TCLT_LOCUS4182 (A0A0N5CV67)
  D-glucose + ATP = D-glucose 6-phosphate + ADP + H(+) [RHEA:17825]
  a D-hexose + ATP = a D-hexose 6-phosphate + ADP + H(+) [RHEA:22740]
  D-fructose + ATP = D-fructose 6-phosphate + ADP + H(+) [RHEA:16125]
Member: hexokinase (EC 2.7.1.1); glucokinase (EC 2.7.1.2). Genes: TCLT_LOCUS4972 (A0A0N5CX72)
  D-glucose + ATP = D-glucose 6-phosphate + ADP + H(+) [RHEA:17825]
  a D-hexose + ATP = a D-hexose 6-phosphate + ADP + H(+) [RHEA:22740]
  D-fructose + ATP = D-fructose 6-phosphate + ADP + H(+) [RHEA:16125]
  D-mannose + ATP = D-mannose 6-phosphate + ADP + H(+) [RHEA:11028]

Pathway: hexose metabolism (carbohydrate metabolism) in Thelazia callipaeda.
